EMBL GEMs Acinetobacter rudis DSM 24031: Murein Recycling
Organism: Acinetobacter rudis DSM 24031
29 reactions and 19 genes.
The model file names no subsystems; reactions are grouped by the subsystem or pathway that their identifiers have in BiGG, VMH, KEGG or MetaCyc, so a group may be only a fragment of its pathway.

1. GlcNAc-anhMurNAc transport in via proton symport (periplasm) (AGMt2pp)
   N-Acetyl-D-glucosamine(anhydrous)N-Acetylmuramic acid [periplasm] + H+ [periplasm] → N-Acetyl-D-glucosamine(anhydrous)N-Acetylmuramic acid [cytosol] + H+ [cytosol]
   Genes: WP_016655577.1 or WP_016657110.1 or WP_042111783.1

2. N-Acetyl-D-glucosamine(anhydrous)N-Acetylmuramyl beta -1,4-N-acetylglucosaminidase (AGMH)
   N-Acetyl-D-glucosamine(anhydrous)N-Acetylmuramic acid + H2O → N-Acetyl-D-glucosamine + 1,6-anhydrous-N-Acetylmuramate  (cytosol)
   Genes: WP_016657549.1

3. N-acetylglucosamine kinase (ACGAMK), EC 2.7.1.59
   N-Acetyl-D-glucosamine + ATP → N-Acetyl-D-glucosamine 6-phosphate + ADP + H+  (cytosol)

4. 1,6-anhydrous-N-Acetylmuramate kinase (ANHMK)
   1,6-anhydrous-N-Acetylmuramate + ATP + H2O → N-acetylmuramate 6-phosphate + ADP + H+  (cytosol)
   Genes: WP_016654489.1

5. L-alanyl-gamma-glutamate epimerase (ALAGLUE), EC 5.1.1.20
   L-alanine-D-glutamate ⇌ L-alanine-L-glutamate  (cytosol)

6. L-alanyl-gamma-L-glutamate peptidase (LALGP), EC 3.4.13.18
   L-alanine-L-glutamate + H2O → L-Alanine + L-Glutamate  (cytosol)

7. Murein D,D-endopeptidase (murein5px4p) (periplasm) (MDDEP3pp)
   H2O + Two disacharide linked murein units, pentapeptide crosslinked tetrapeptide (A2pm->D-ala) (middle of chain) → Two linked disacharide pentapeptide and tetrapeptide murein units (uncrosslinked, middle of chain)  (periplasm)
   Genes: WP_016654711.1

8. Murein D,D-endopeptidase (murein4px4px4p) (periplasm) (MDDEP4pp)
   H2O + Three disacharide linked murein units (tetrapeptide crosslinked tetrapeptide (A2pm->D-ala) & tetrapeptide corsslinked tetrapeptide (A2pm->D-ala)) (middle of chain) → Three disacharide linked murein units (tetrapeptide crosslinked tetrapeptide (A2pm->D-ala), one uncrosslinked tetrapaptide) (middle of chain)  (periplasm)
   Genes: WP_016654711.1

9. Murein lytic transglycosylase (murein4px4p4p) (periplasm) (MLTGY4pp)
   Three disacharide linked murein units (tetrapeptide crosslinked tetrapeptide (A2pm->D-ala), one uncrosslinked tetrapaptide) (middle of chain) → N-Acetyl-D-glucosamine(anhydrous)N-Acetylmuramyl-tetrapeptide + Two disacharide linked murein units, tetrapeptide corsslinked tetrapeptide (A2pm->D-ala) (middle of chain)  (periplasm)
   Genes: WP_016654970.1 or WP_016655508.1 or WP_016657009.1 or WP_016657012.1 or WP_016657069.1

10. GlcNAc-anhMurNAc tetrapeptide transport in via proton symport (periplasm) (AGM4Pt2pp)
   N-Acetyl-D-glucosamine(anhydrous)N-Acetylmuramyl-tetrapeptide [periplasm] + H+ [periplasm] → N-Acetyl-D-glucosamine(anhydrous)N-Acetylmuramyl-tetrapeptide [cytosol] + H+ [cytosol]
   Genes: WP_016655577.1 or WP_016657110.1 or WP_042111783.1

11. N-Acetyl-D-glucosamine(anhydrous)N-Acetylmuramyl-tetrapeptide amidase (AGM4PA)
   N-Acetyl-D-glucosamine(anhydrous)N-Acetylmuramyl-tetrapeptide + H2O → L-alanine-D-glutamate-meso-2,6-diaminoheptanedioate-D-alanine + N-Acetyl-D-glucosamine(anhydrous)N-Acetylmuramic acid  (cytosol)
   Genes: WP_016658017.1

12. Tetrapeptide L,D-carboxypeptidase (4PCP)
   L-alanine-D-glutamate-meso-2,6-diaminoheptanedioate-D-alanine + H2O → L-alanine-D-glutamate-meso-2,6-diaminoheptanedioate + D-Alanine  (cytosol)
   Genes: WP_016657446.1

13. UDP-N-acetylmuramate:L-alanyl-gamma-D-glutamyl-meso-diaminopimelate ligase (UM3PL)
   L-alanine-D-glutamate-meso-2,6-diaminoheptanedioate + ATP + UDP-N-acetylmuramate → ADP + H+ + Phosphate + UDP-N-acetylmuramoyl-L-alanyl-D-gamma-glutamyl-meso-2,6-diaminopimelate  (cytosol)
   Genes: WP_016654520.1

14. UDP-N-acetylmuramate:L-alanyl-gamma-D-glutamyl-meso-diaminopimelate-D-alanine ligase (UM4PL)
   L-alanine-D-glutamate-meso-2,6-diaminoheptanedioate-D-alanine + ATP + UDP-N-acetylmuramate → ADP + H+ + Phosphate + UDP-N-acetylmuramoyl-L-alanyl-D-gamma-glutamyl-meso-2,6-diaminopimelate-D-alanine  (cytosol)
   Genes: WP_016654520.1

15. UDP-N-acetylmuramoyl-L-alanyl-D-gamma-glutamyl-meso-2,6-diaminopimelate-D-alanine L,D-carboxypeptidase (UM4PCP)
   H2O + UDP-N-acetylmuramoyl-L-alanyl-D-gamma-glutamyl-meso-2,6-diaminopimelate-D-alanine → D-Alanine + UDP-N-acetylmuramoyl-L-alanyl-D-gamma-glutamyl-meso-2,6-diaminopimelate  (cytosol)
   Genes: WP_016657446.1

16. N-Acetyl-D-glucosamine(anhydrous)N-Acetylmuramyl-tetrapeptide L,D-carboxypeptidase (AGM4PCP)
   N-Acetyl-D-glucosamine(anhydrous)N-Acetylmuramyl-tetrapeptide + H2O → D-Alanine + N-Acetyl-D-glucosamine(anhydrous)N-Acetylmuramyl-tripeptide  (cytosol)
   Genes: WP_016657446.1

17. N-Acetyl-D-glucosamine(anhydrous)N-Acetylmuramyl-tripeptide amidase (AGM3PA)
   N-Acetyl-D-glucosamine(anhydrous)N-Acetylmuramyl-tripeptide + H2O → L-alanine-D-glutamate-meso-2,6-diaminoheptanedioate + N-Acetyl-D-glucosamine(anhydrous)N-Acetylmuramic acid  (cytosol)
   Genes: WP_016658017.1

18. N-Acetyl-D-glucosamine(anhydrous)N-Acetylmuramyl-tripeptide beta -1,4-N-acetylglucosaminidase (AGM3PH)
   N-Acetyl-D-glucosamine(anhydrous)N-Acetylmuramyl-tripeptide + H2O → N-Acetyl-D-glucosamine + 1,6-anhydrous-N-Acetylmuramyl-tripeptide  (cytosol)
   Genes: WP_016657549.1

19. Anhydrous-N-Acetylmuramyl-tripeptide amidase (AM3PA)
   1,6-anhydrous-N-Acetylmuramyl-tripeptide + H2O → L-alanine-D-glutamate-meso-2,6-diaminoheptanedioate + 1,6-anhydrous-N-Acetylmuramate  (cytosol)
   Genes: WP_016658017.1

20. N-Acetyl-D-glucosamine(anhydrous)N-Acetylmuramyl-tetrapeptide beta -1,4-N-acetylglucosaminidase (AGM4PH)
   N-Acetyl-D-glucosamine(anhydrous)N-Acetylmuramyl-tetrapeptide + H2O → N-Acetyl-D-glucosamine + 1,6-anhydrous-N-Acetylmuramyl-tetrapeptide  (cytosol)
   Genes: WP_016657549.1

21. Anhydrous-N-Acetylmuramyl-tetrapeptide amidase (AM4PA)
   1,6-anhydrous-N-Acetylmuramyl-tetrapeptide + H2O → L-alanine-D-glutamate-meso-2,6-diaminoheptanedioate-D-alanine + 1,6-anhydrous-N-Acetylmuramate  (cytosol)
   Genes: WP_016658017.1

22. Anhydrous-N-Acetylmuramyl-tetrapeptide L,D-carboxypeptidase (AM4PCP)
   1,6-anhydrous-N-Acetylmuramyl-tetrapeptide + H2O → D-Alanine + 1,6-anhydrous-N-Acetylmuramyl-tripeptide  (cytosol)
   Genes: WP_016657446.1

23. Murein D,D-endopeptidase (murein4px4p) (periplasm) (MDDEP1pp)
   H2O + Two disacharide linked murein units, tetrapeptide corsslinked tetrapeptide (A2pm->D-ala) (middle of chain) → Two linked disacharide tetrapeptide murein units (uncrosslinked, middle of chain)  (periplasm)
   Genes: WP_016654711.1

24. Murein lytic transglycosylase (murein4p4p) (periplasm) (MLTGY1pp)
   Two linked disacharide tetrapeptide murein units (uncrosslinked, middle of chain) → 2 N-Acetyl-D-glucosamine(anhydrous)N-Acetylmuramyl-tetrapeptide  (periplasm)
   Genes: WP_016654970.1 or WP_016655508.1 or WP_016657009.1 or WP_016657012.1 or WP_016657069.1

25. Murein L,D-endopeptidase (murein3px3p) (periplasm) (MLDEP1pp)
   H2O + Two disacharide linked murein units, tripeptide crosslinked tripeptide (A2pm->A2pm) (middle of chain) → Two linked disacharide tripeptide murein units (uncrosslinked, middle of chain)  (periplasm)
   Genes: WP_016654644.1 or WP_016655522.1 or WP_016655572.1 or WP_016656928.1 or WP_040331339.1

26. Murein lytic transglycosylase (murein3p3p) (periplasm) (MLTGY3pp)
   Two linked disacharide tripeptide murein units (uncrosslinked, middle of chain) → 2 N-Acetyl-D-glucosamine(anhydrous)N-Acetylmuramyl-tripeptide  (periplasm)
   Genes: WP_016654970.1 or WP_016655508.1 or WP_016657009.1 or WP_016657012.1 or WP_016657069.1

27. GlcNAc-anhMurNAc tripeptide transport in via proton symport (periplasm) (AGM3Pt2pp)
   N-Acetyl-D-glucosamine(anhydrous)N-Acetylmuramyl-tripeptide [periplasm] + H+ [periplasm] → N-Acetyl-D-glucosamine(anhydrous)N-Acetylmuramyl-tripeptide [cytosol] + H+ [cytosol]
   Genes: WP_016655577.1 or WP_016657110.1 or WP_042111783.1

28. Murein L,D-endopeptidase (murein5px3p) (periplasm) (MLDEP2pp)
   H2O + Two disacharide linked murein units, pentapeptide corsslinked tripeptide (A2pm->A2pm) (middle of chain) → Two linked disacharide pentapeptide and tripeptide murein units (uncrosslinked, middle of chain)  (periplasm)
   Genes: WP_016654644.1 or WP_016655522.1 or WP_016655572.1 or WP_016656928.1 or WP_040331339.1

29. Murein lytic transglycosylase (murein4p3p) (periplasm) (MLTGY2pp)
   Two linked disacharide tetrapeptide and tripeptide murein units (uncrosslinked, middle of chain) → N-Acetyl-D-glucosamine(anhydrous)N-Acetylmuramyl-tripeptide + N-Acetyl-D-glucosamine(anhydrous)N-Acetylmuramyl-tetrapeptide  (periplasm)
   Genes: WP_016654970.1 or WP_016655508.1 or WP_016657009.1 or WP_016657012.1 or WP_016657069.1

Genes: WP_016657446.1, WP_016658017.1, WP_016657549.1, WP_016655577.1, WP_016657110.1, WP_042111783.1, WP_016654489.1, WP_016654711.1, WP_016654644.1, WP_016655522.1, WP_016655572.1, WP_016656928.1, WP_040331339.1, WP_016654970.1, WP_016655508.1, WP_016657009.1, WP_016657012.1, WP_016657069.1, WP_016654520.1